Sulfate assimilation in Trichoderma gamsii

Class: Sulfur metabolism. Proteins placed by automatic annotation (unreviewed entries).

Member: sulfate adenylyltransferase (EC 2.7.7.4); adenylyl-sulfate kinase (EC 2.7.1.25). Genes: MET3 (TGAM01_v208404, A0A2P4ZEK7)
  sulfate + ATP + H(+) = adenosine 5'-phosphosulfate + diphosphate [RHEA:18133]
  adenosine 5'-phosphosulfate + ATP = 3'-phosphoadenylyl sulfate + ADP + H(+) [RHEA:24152]
